Tryptophan metabolism - Salimicrobium jeotgali
KEGG pathway sje00380
Organism: Salimicrobium jeotgali (Prokaryotes > Bacteria > Bacilli > Salimicrobium)
Derived from the reference map by orthology, which does not show that the pathway is active here.
Class: Metabolism > Amino acid metabolism

Reactions
* L-Formylkynurenine => L-Kynurenine. L-Formylkynurenine + H2O <=> Formate + L-Kynurenine (R01959, EC 3.5.1.9). Catalysed by arylformamidase: AAV35_008715, AAV35_008750.
* 3-Hydroxy-L-kynurenine => 3-Hydroxyanthranilate. 3-Hydroxy-L-kynurenine + H2O <=> 3-Hydroxyanthranilate + L-Alanine (R02668, EC 3.7.1.3). Catalysed by kynureninase: AAV35_008720.
* 3-Hydroxyanthranilate => Cinnavalininate. 2 3-Hydroxyanthranilate + 4 Oxygen <=> Cinnavalininate + 2 Superoxide + 2 Hydrogen peroxide + 2 H+ (R02670, EC 1.11.1.6). Catalysed by catalase: AAV35_009035, AAV35_012065.
* Indole-3-acetaldehyde => Indole-3-acetate. Indole-3-acetaldehyde + NAD+ + H2O <=> Indole-3-acetate + NADH + H+ (R02678, EC 1.2.1.3). Catalysed by aldehyde dehydrogenase (NAD+): AAV35_005870, AAV35_010790.
* (Indol-3-yl)acetamide => Indole-3-acetate. (Indol-3-yl)acetamide + H2O <=> Indole-3-acetate + Ammonia (R03096, EC 3.5.1.4). Catalysed by amidase: AAV35_001570, AAV35_002880.
* L-Formylkynurenine => Formylanthranilate. L-Formylkynurenine + H2O <=> Formylanthranilate + L-Alanine (R03936, EC 3.7.1.3). Catalysed by kynureninase: AAV35_008720.
* Formylanthranilate => Anthranilate. Formylanthranilate + H2O <=> Formate + Anthranilate (R00988, EC 3.5.1.9). Catalysed by arylformamidase: AAV35_008715, AAV35_008750.
* L-Kynurenine => Anthranilate. L-Kynurenine + H2O <=> Anthranilate + L-Alanine (R00987, EC 3.7.1.3). Catalysed by kynureninase: AAV35_008720.
* 2-Oxoadipate => Glutaryl-CoA. 2-Oxoadipate + CoA + NAD+ <=> Glutaryl-CoA + CO2 + NADH + H+ (R01933, EC 1.2.1.-). Catalysed by dihydrolipoyl dehydrogenase: AAV35_005815, AAV35_007685; 2-oxoglutarate dehydrogenase E2 component (dihydrolipoamide succinyltransferase): AAV35_009800.
* Acetoacetyl-CoA => Acetyl-CoA. 2 Acetyl-CoA <=> CoA + Acetoacetyl-CoA (R00238, EC 2.3.1.9). Catalysed by acetyl-CoA C-acetyltransferase: AAV35_002145.
* 5-Hydroxy-N-formylkynurenine => 5-Hydroxykynurenine. 5-Hydroxy-N-formylkynurenine + H2O <=> 5-Hydroxykynurenine + Formate (R04911, EC 3.5.1.9). Catalysed by arylformamidase: AAV35_008715, AAV35_008750.
* 5-Hydroxyindoleacetaldehyde => 5-Hydroxyindoleacetate. 5-Hydroxyindoleacetaldehyde + NAD+ + H2O <=> 5-Hydroxyindoleacetate + H+ + NADH (R04903, EC 1.2.1.3). Catalysed by aldehyde dehydrogenase (NAD+): AAV35_005870, AAV35_010790.
